# Valine, leucine and isoleucine degradation - Pseudomonas qingdaonensis
KEGG pathway pqi00280
Organism: Pseudomonas qingdaonensis (Prokaryotes > Bacteria > other Gammaproteobacteria > Pseudomonas)
Genes are placed on KEGG's reference pathway by orthology. The organism may not use every step.
Only part of this genome's gene assignments is listed here.
Class: Metabolism > Amino acid metabolism

## Leucine degradation, leucine => acetoacetate + acetyl-CoA (module M00036, complete in this genome)
1) L-Leucine <=> 4-Methyl-2-oxopentanoate. L-Leucine + 2-Oxoglutarate <=> 4-Methyl-2-oxopentanoate + L-Glutamate (R01090, EC 2.6.1.42). Catalysed by branched-chain amino acid aminotransferase: KH389_09750.
2) 4-Methyl-2-oxopentanoate + Enzyme N6-(lipoyl)lysine => [Dihydrolipoyllysine-residue (2-methylpropanoyl)transferase] S-(3-methylbutanoyl)dihydrolipoyllysine. 4-Methyl-2-oxopentanoate + Thiamin diphosphate <=> 3-Methyl-1-hydroxybutyl-ThPP + CO2 (R07601, EC 1.2.4.4). Catalysed by 2-oxoisovalerate dehydrogenase E1 component subunit alpha: KH389_08220; 2-oxoisovalerate dehydrogenase E1 component subunit beta: KH389_08215. Then: 3-Methyl-1-hydroxybutyl-ThPP + Enzyme N6-(lipoyl)lysine <=> [Dihydrolipoyllysine-residue (2-methylpropanoyl)transferase] S-(3-methylbutanoyl)dihydrolipoyllysine + Thiamin diphosphate (R07602, EC 1.2.4.4). Catalysed by 2-oxoisovalerate dehydrogenase E1 component subunit alpha: KH389_08220; 2-oxoisovalerate dehydrogenase E1 component subunit beta: KH389_08215.
3) [Dihydrolipoyllysine-residue (2-methylpropanoyl)transferase] S-(3-methylbutanoyl)dihydrolipoyllysine => 3-Methylbutanoyl-CoA + Enzyme N6-(dihydrolipoyl)lysine. 3-Methylbutanoyl-CoA + Enzyme N6-(dihydrolipoyl)lysine <=> CoA + [Dihydrolipoyllysine-residue (2-methylpropanoyl)transferase] S-(3-methylbutanoyl)dihydrolipoyllysine (R04097, EC 2.3.1.168). Catalysed by 2-oxoisovalerate dehydrogenase E2 component (dihydrolipoyl transacylase): KH389_08210.
4) Enzyme N6-(dihydrolipoyl)lysine => Enzyme N6-(lipoyl)lysine. Enzyme N6-(dihydrolipoyl)lysine + NAD+ <=> Enzyme N6-(lipoyl)lysine + NADH + H+ (R07618, EC 1.8.1.4). Catalysed by dihydrolipoyl dehydrogenase: lpdA (KH389_08205), lpdA (KH389_09335), lpdA (KH389_26975).
5) From the product of step 3: 3-Methylbutanoyl-CoA => 3-Methylcrotonyl-CoA. 3-Methylbutanoyl-CoA + FAD <=> 3-Methylcrotonyl-CoA + FADH2 (R04095, EC 1.3.8.4, 1.3.8.7). Catalysed by acyl-CoA dehydrogenase: KH389_16640; isovaleryl-CoA dehydrogenase: KH389_11810.
6) 3-Methylcrotonyl-CoA => 3-Methylglutaconyl-CoA. ATP + 3-Methylcrotonyl-CoA + HCO3- <=> ADP + Orthophosphate + 3-Methylglutaconyl-CoA (R04138, EC 6.4.1.4). Catalysed by 3-methylcrotonyl-CoA carboxylase alpha subunit: KH389_11795; 3-methylcrotonyl-CoA carboxylase beta subunit: KH389_11805.
7) 3-Methylglutaconyl-CoA <=> (S)-3-Hydroxy-3-methylglutaryl-CoA. (S)-3-Hydroxy-3-methylglutaryl-CoA <=> 3-Methylglutaconyl-CoA + H2O (R02085, EC 4.2.1.18). Catalysed by methylglutaconyl-CoA hydratase: KH389_11800.
8) (S)-3-Hydroxy-3-methylglutaryl-CoA => Acetoacetate. (S)-3-Hydroxy-3-methylglutaryl-CoA <=> Acetyl-CoA + Acetoacetate (R01360, EC 4.1.3.4). Catalysed by hydroxymethylglutaryl-CoA lyase: KH389_16655.

## Further reactions
  L-Leucine <=> 4-Methyl-2-oxopentanoate. L-Leucine + H2O + NAD+ <=> 4-Methyl-2-oxopentanoate + Ammonia + NADH + H+ (R01088, EC 1.4.1.9). Catalysed by leucine dehydrogenase: KH389_22495.
  3-Methyl-2-oxobutanoic acid + Thiamin diphosphate => 2-Methyl-1-hydroxypropyl-ThPP. 3-Methyl-2-oxobutanoic acid + Thiamin diphosphate <=> 2-Methyl-1-hydroxypropyl-ThPP + CO2 (R07599, EC 1.2.4.4). Catalysed by 2-oxoisovalerate dehydrogenase E1 component subunit alpha: KH389_08220; 2-oxoisovalerate dehydrogenase E1 component subunit beta: KH389_08215.
  2-Methyl-1-hydroxypropyl-ThPP + Enzyme N6-(lipoyl)lysine <=> [Dihydrolipoyllysine-residue (2-methylpropanoyl)transferase] S-(2-methylpropanoyl)dihydrolipoyllysine + Thiamin diphosphate (R07600, EC 1.2.4.4). Catalysed by 2-oxoisovalerate dehydrogenase E1 component subunit alpha: KH389_08220; 2-oxoisovalerate dehydrogenase E1 component subunit beta: KH389_08215.
  (S)-3-Methyl-2-oxopentanoic acid + Thiamin diphosphate => 2-Methyl-1-hydroxybutyl-ThPP. (S)-3-Methyl-2-oxopentanoic acid + Thiamin diphosphate <=> 2-Methyl-1-hydroxybutyl-ThPP + CO2 (R07603, EC 1.2.4.4). Catalysed by 2-oxoisovalerate dehydrogenase E1 component subunit alpha: KH389_08220; 2-oxoisovalerate dehydrogenase E1 component subunit beta: KH389_08215.
  Enzyme N6-(lipoyl)lysine + 2-Methyl-1-hydroxybutyl-ThPP => [Dihydrolipoyllysine-residue (2-methylpropanoyl)transferase] S-(2-methylbutanoyl)dihydrolipoyllysine + Thiamin diphosphate. 2-Methyl-1-hydroxybutyl-ThPP + Enzyme N6-(lipoyl)lysine <=> [Dihydrolipoyllysine-residue (2-methylpropanoyl)transferase] S-(2-methylbutanoyl)dihydrolipoyllysine + Thiamin diphosphate (R07604, EC 1.2.4.4). Catalysed by 2-oxoisovalerate dehydrogenase E1 component subunit alpha: KH389_08220; 2-oxoisovalerate dehydrogenase E1 component subunit beta: KH389_08215.
  [Dihydrolipoyllysine-residue (2-methylpropanoyl)transferase] S-(2-methylbutanoyl)dihydrolipoyllysine => (S)-2-Methylbutanoyl-CoA + Enzyme N6-(dihydrolipoyl)lysine. (S)-2-Methylbutanoyl-CoA + Enzyme N6-(dihydrolipoyl)lysine <=> CoA + [Dihydrolipoyllysine-residue (2-methylpropanoyl)transferase] S-(2-methylbutanoyl)dihydrolipoyllysine (R03174, EC 2.3.1.168). Catalysed by 2-oxoisovalerate dehydrogenase E2 component (dihydrolipoyl transacylase): KH389_08210.
  (S)-2-Methylbutanoyl-CoA => 2-Methylbut-2-enoyl-CoA. (S)-2-Methylbutanoyl-CoA + Acceptor <=> 2-Methylbut-2-enoyl-CoA + Reduced acceptor (R03172, EC 1.3.8.1, 1.3.8.7). Catalysed by butyryl-CoA dehydrogenase: KH389_09965; acyl-CoA dehydrogenase: KH389_16640.
  2-Methylbut-2-enoyl-CoA => (2S,3S)-3-Hydroxy-2-methylbutanoyl-CoA. (2S,3S)-3-Hydroxy-2-methylbutanoyl-CoA <=> 2-Methylbut-2-enoyl-CoA + H2O (R04204, EC 4.2.1.17). Catalysed by enoyl-CoA hydratase: KH389_09970, KH389_15280; 3-hydroxyacyl-CoA dehydrogenase / enoyl-CoA hydratase / 3-hydroxybutyryl-CoA epimerase / enoyl-CoA isomerase: fadB (KH389_18565).
  (2S,3S)-3-Hydroxy-2-methylbutanoyl-CoA <=> 2-Methylacetoacetyl-CoA. (2S,3S)-3-Hydroxy-2-methylbutanoyl-CoA + NAD+ <=> 2-Methylacetoacetyl-CoA + NADH + H+ (R04203, EC 1.1.1.35). Catalysed by 3-hydroxyacyl-CoA dehydrogenase / enoyl-CoA hydratase / 3-hydroxybutyryl-CoA epimerase / enoyl-CoA isomerase: fadB.
  2-Methylacetoacetyl-CoA => Propanoyl-CoA + Acetyl-CoA. Propanoyl-CoA + Acetyl-CoA <=> CoA + 2-Methylacetoacetyl-CoA (R00927, EC 2.3.1.16). Catalysed by acetyl-CoA acyltransferase: fadA (KH389_18560).
  Acetyl-CoA <=> Acetoacetyl-CoA. 2 Acetyl-CoA <=> CoA + Acetoacetyl-CoA (R00238, EC 2.3.1.16, 2.3.1.9). Catalysed by acetyl-CoA C-acetyltransferase: KH389_03080, KH389_09960, KH389_11085, KH389_12550; acetyl-CoA acyltransferase: fadA.
  [Dihydrolipoyllysine-residue (2-methylpropanoyl)transferase] S-(2-methylpropanoyl)dihydrolipoyllysine => 2-Methylpropanoyl-CoA + Enzyme N6-(dihydrolipoyl)lysine. 2-Methylpropanoyl-CoA + Enzyme N6-(dihydrolipoyl)lysine <=> CoA + [Dihydrolipoyllysine-residue (2-methylpropanoyl)transferase] S-(2-methylpropanoyl)dihydrolipoyllysine (R02662, EC 2.3.1.168). Catalysed by 2-oxoisovalerate dehydrogenase E2 component (dihydrolipoyl transacylase): KH389_08210.
  2-Methylpropanoyl-CoA => 2-Methylprop-2-enoyl-CoA. 2-Methylpropanoyl-CoA + Acceptor <=> 2-Methylprop-2-enoyl-CoA + Reduced acceptor (R02661, EC 1.3.8.1, 1.3.8.7). Catalysed by butyryl-CoA dehydrogenase: KH389_09965; acyl-CoA dehydrogenase: KH389_16640.
  2-Methylprop-2-enoyl-CoA => (S)-3-Hydroxyisobutyryl-CoA. 2-Methylprop-2-enoyl-CoA + H2O <=> (S)-3-Hydroxyisobutyryl-CoA (R04224, EC 4.2.1.17). Catalysed by enoyl-CoA hydratase: KH389_09970, KH389_15280; 3-hydroxyacyl-CoA dehydrogenase / enoyl-CoA hydratase / 3-hydroxybutyryl-CoA epimerase / enoyl-CoA isomerase: fadB.
  (S)-3-Hydroxyisobutyrate <=> (S)-Methylmalonate semialdehyde. (S)-3-Hydroxyisobutyrate + NAD+ <=> (S)-Methylmalonate semialdehyde + NADH + H+ (R05066, EC 1.1.1.31). Catalysed by 3-hydroxyisobutyrate dehydrogenase: mmsB (KH389_03255).
  3-Methylcrotonyl-CoA <=> 3-Hydroxyisovaleryl-CoA. 3-Hydroxyisovaleryl-CoA <=> 3-Methylcrotonyl-CoA + H2O (R04137, EC 4.2.1.17). Catalysed by enoyl-CoA hydratase: KH389_09970, KH389_15280; 3-hydroxyacyl-CoA dehydrogenase / enoyl-CoA hydratase / 3-hydroxybutyryl-CoA epimerase / enoyl-CoA isomerase: fadB.
  Acetoacetate <=> Acetoacetyl-CoA. Succinyl-CoA + Acetoacetate <=> Succinate + Acetoacetyl-CoA (R00410, EC 2.8.3.5). Catalysed by 3-oxoacid CoA-transferase subunit A: KH389_14940; 3-oxoacid CoA-transferase subunit B: KH389_14935.
  L-Valine <=> 3-Methyl-2-oxobutanoic acid. L-Valine + 2-Oxoglutarate <=> 3-Methyl-2-oxobutanoic acid + L-Glutamate (R01214, EC 2.6.1.42). Catalysed by branched-chain amino acid aminotransferase: KH389_09750.
  L-Valine <=> 3-Methyl-2-oxobutanoic acid. L-Valine + H2O + NAD+ <=> 3-Methyl-2-oxobutanoic acid + Ammonia + NADH + H+ (R01434, EC 1.4.1.9). Catalysed by leucine dehydrogenase: KH389_22495.
  2-Methyl-3-oxopropanoate => Propanoyl-CoA. 2-Methyl-3-oxopropanoate + CoA + NAD+ <=> Propanoyl-CoA + CO2 + NADH + H+ (R00922, EC 1.2.1.27). Catalysed by malonate-semialdehyde dehydrogenase (acetylating) / methylmalonate-semialdehyde dehydrogenase: KH389_03185, KH389_03250.
  L-Isoleucine <=> (S)-3-Methyl-2-oxopentanoic acid. L-Isoleucine + 2-Oxoglutarate <=> (S)-3-Methyl-2-oxopentanoic acid + L-Glutamate (R02199, EC 2.6.1.42). Catalysed by branched-chain amino acid aminotransferase: KH389_09750.
  L-3-Aminoisobutanoate <=> (S)-Methylmalonate semialdehyde. L-Alanine + (S)-Methylmalonate semialdehyde <=> Pyruvate + L-3-Aminoisobutanoate (R04187, EC 2.6.1.18). Catalysed by beta-alanine--pyruvate transaminase: KH389_03180.
  L-3-Aminoisobutanoate <=> (S)-Methylmalonate semialdehyde. L-3-Aminoisobutanoate + 2-Oxoglutarate <=> (S)-Methylmalonate semialdehyde + L-Glutamate (R04188, EC 2.6.1.22). Catalysed by 4-aminobutyrate aminotransferase / (S)-3-amino-2-methylpropionate transaminase / 5-aminovalerate transaminase: gabT (KH389_12565).

## Modules complete in this genome
  Leucine degradation, leucine => acetoacetate + acetyl-CoA (M00036)
